Cell wall organisation > cell wall proteins > hydroxyproline-rich glycoprotein activities > arabinogalactan-protein activities > classical arabinogalactan protein activities > classical arabinogalactan protein *(AGP25/26)
Solanum tuberosum, MapMan bin assignment (Mercator4 v7, UniTato)

Identifier: 21.4.1.1.1.2
Parent bin: Cell wall organisation > cell wall proteins > hydroxyproline-rich glycoprotein activities > arabinogalactan-protein activities > classical arabinogalactan protein activities

Genes assigned to this bin (2):
- Soltu.DM.06G035010
- Soltu.DM.09G022860
